Organism: Nocardia terrae. Proteins placed by automatic annotation (unreviewed entries).

Member: glucose-1-phosphate adenylyltransferase (EC 2.7.7.27). Genes: glgC (GPX89_32200, A0A7K1V5R5)
  alpha-D-glucose 1-phosphate + ATP + H(+) = ADP-alpha-D-glucose + diphosphate [RHEA:12120]
Other members. Genes: glgB (GPX89_00070, A0A7K1UMS7)

Pathway: glycogen biosynthesis (glycan biosynthesis) in Nocardia terrae.
